Organism: Parashewanella tropica MEBiC05444, genome GCF_004358445.1 (Gammaproteobacteria); 9 of 9 orthologous groups of one pathway present.

- LpxA, Acyl-[acyl carrier protein]--UDP-N-acetylglucosamine O-acyltransferase (COG1043; EC 2.3.1.129): E2H97_RS06350 (WP_133406357.1, 256 aa)
  a (3R)-hydroxyacyl-[ACP] + UDP-N-acetyl-alpha-D-glucosamine = a UDP-3-O-[(3R)-3-hydroxyacyl]-N-acetyl-alpha-D-glucosamine + holo-[ACP]
- LpxC, UDP-3-O-acyl-N-acetylglucosamine deacetylase (COG0774; EC 3.5.1.108): E2H97_RS16285 (WP_133408112.1, 307 aa)
  a UDP-3-O-[(3R)-3-hydroxyacyl]-N-acetyl-alpha-D-glucosamine + H2O = a UDP-3-O-[(3R)-3-hydroxyacyl]-alpha-D-glucosamine + acetate
- LpxD, UDP-3-O-[3-hydroxymyristoyl] glucosamine N-acyltransferase (COG1044; EC 2.3.1.191): E2H97_RS06340 (WP_133406355.1, 342 aa)
  a UDP-3-O-[(3R)-3-hydroxyacyl]-alpha-D-glucosamine + a (3R)-hydroxyacyl-[ACP] = a UDP-2-N,3-O-bis[(3R)-3-hydroxyacyl]-alpha-D-glucosamine + holo-[ACP] + H(+)
- LpxB, Lipid A disaccharide synthetase (COG0763; EC 2.4.1.182): E2H97_RS06355 (WP_133406358.1, 379 aa)
  a lipid X + a UDP-2-N,3-O-bis[(3R)-3-hydroxyacyl]-alpha-D-glucosamine = a lipid A disaccharide + UDP + H(+)
- LpxK, Tetraacyldisaccharide-1-P 4'-kinase (Lipid A 4'-kinase) (COG1663; EC 2.7.1.130): E2H97_RS07535 (WP_133406583.1, 328 aa)
  a lipid A disaccharide + ATP = a lipid IVA + ADP + H(+)
- KdsA, 3-deoxy-D-manno-octulosonic acid (KDO) 8-phosphate synthase (COG2877; EC 2.5.1.55): E2H97_RS15165 (WP_133407911.1, 282 aa)
  D-arabinose 5-phosphate + phosphoenolpyruvate + H2O = 3-deoxy-alpha-D-manno-2-octulosonate-8-phosphate + phosphate
- KdsB, CMP-2-keto-3-deoxyoctulosonic acid synthetase (COG1212; EC 2.7.7.38): E2H97_RS09685 (WP_133406948.1, 245 aa)
  3-deoxy-alpha-D-manno-oct-2-ulosonate + CTP = CMP-3-deoxy-beta-D-manno-octulosonate + diphosphate
- KdtA, 3-deoxy-D-manno-octulosonic-acid transferase (COG1519; EC 2.4.99.12;EC 2.4.99.13): E2H97_RS00145 (WP_133405245.1, 419 aa)
  a lipid IVA + CMP-3-deoxy-beta-D-manno-octulosonate = an alpha-Kdo-(2->6)-lipid IVA + CMP + H(+); an alpha-Kdo-(2->6)-lipid IVA + CMP-3-deoxy-beta-D-manno-octulosonate = an alpha-Kdo-(2->4)-alpha-Kdo-(2->6)-lipid IVA + CMP + H(+)
- LpxP, Palmitoleoyl-ACP: Kdo2-lipid-IV acyltransferase (COG1560; EC 2.3.1.242): E2H97_RS09750 (WP_133406958.1, 311 aa), E2H97_RS13950 (WP_133407705.1, 307 aa)
  (9Z)-hexadecenoyl-[ACP] + alpha-Kdo-(2->4)-alpha-Kdo-(2->6)-lipid IVA (E. coli) = (9Z)-hexadecenoyl-(Kdo)2-lipid IVA (E. coli) + holo-[ACP]

Pathway or system: Lipid A biosynthesis.
